Pathway: Peroxisome - Vespula pensylvanica (western yellowjacket)
KEGG pathway vps04146
Organism: Vespula pensylvanica (western yellowjacket) (Eukaryotes > Animals > Insects > Hymenoptera)
Projected from a reference pathway through KEGG orthologs, so not all of it need apply to this organism.
Class: Cellular Processes > Transport and catabolism

Interactions and regulation (reference wiring, genes placed by orthology)
Key: -> activation, -| inhibition, => induced expression, =| repressed expression, --- binding, -+- dissociation, ..> indirect effect, -/- lost interaction, ... state change.
Pex1 is linked to Pex6 (relation type not given)
Pex13 is linked to Pex14 (relation type not given)
Pex5 is linked to Pex14 (relation type not given)

Genes
Pex6 (122626938): peroxisome assembly factor 2 [K13339; EC 3.6.4.-]
Pex11c (122627128): peroxisomal membrane protein 11C [K13353]
gny (122627191): mevalonate kinase [K00869; EC 2.7.1.36]
Hacl (122627482): 2-hydroxyacyl-CoA lyase 1 [K12261; EC 4.1.2.63]
Pmvk (122627512): phosphomevalonate kinase isoform X1 [K13273; EC 2.7.4.2]
122627863: peroxiredoxin-2-like [K13279; EC 1.11.1.24]
Pex3 (122627938): peroxisomal biogenesis factor 3 [K13336]
122628025: putative fatty acyl-CoA reductase CG5065 isoform X1 [K13356; EC 1.2.1.84]
122628027: putative fatty acyl-CoA reductase CG5065 [K13356; EC 1.2.1.84]
122628028: putative fatty acyl-CoA reductase CG8306 [K13356; EC 1.2.1.84]
122628031: putative fatty acyl-CoA reductase CG5065 [K13356; EC 1.2.1.84]
122628220: putative fatty acyl-CoA reductase CG5065 isoform X1 [K13356; EC 1.2.1.84]
PMP34 (122628384): peroxisomal membrane protein PMP34 [K13354]
Pex13 (122628496): peroxisomal membrane protein PEX13 isoform X1 [K13344]
Sod2 (122628593): superoxide dismutase [Mn], mitochondrial [K04564; EC 1.15.1.1]
Sod1 (122628772): superoxide dismutase [Cu-Zn] [K04565; EC 1.15.1.1]
122628829: peroxisomal acyl-coenzyme A oxidase 3-like [K00232; EC 1.3.3.6]
122630188: fatty acyl-CoA reductase 1-like [K13356; EC 1.2.1.84]
Pex10 (122630364): peroxisome biogenesis factor 10-like [K13346; EC 2.3.2.27]
122630437: xanthine dehydrogenase/oxidase-like isoform X1 [K00106; EC 1.17.1.4, 1.17.3.2]
Hao (122630544): peroxisomal (S)-2-hydroxy-acid oxidase GLO5 [K11517; EC 1.1.3.15]
Cat (122630822): catalase [K03781; EC 1.11.1.6]
ScpX (122631210): sterol carrier protein 2 [K08764; EC 2.3.1.176]
Mfe2 (122631462): peroxisomal multifunctional enzyme type 2 [K12405; EC 1.1.1.-, 4.2.1.107, 4.2.1.119]
122631568: superoxide dismutase [Cu-Zn]-like [K04565; EC 1.15.1.1]
122631569: superoxide dismutase [Cu-Zn]-like isoform X1 [K04565; EC 1.15.1.1]
122631798: putative fatty acyl-CoA reductase CG5065 [K13356; EC 1.2.1.84]
122631828: PXMP2/4 family protein 4 [K13349]
Idh (122631945): isocitrate dehydrogenase [NADP] cytoplasmic [K00031; EC 1.1.1.42]
Pex1 (122631951): peroxisome biogenesis protein 1 [K13338; EC 3.6.4.-]
122632138: enoyl-CoA delta isomerase 2 [K13239; EC 5.3.3.8]
122632300: delta(3,5)-Delta(2,4)-dienoyl-CoA isomerase, mitochondrial [K12663; EC 5.3.3.21]
122632555: long-chain-fatty-acid--CoA ligase 5 isoform X1 [K01897; EC 6.2.1.3]
Pmp70 (122632905): ATP-binding cassette sub-family D member 3 [K05677; EC 7.6.2.4]
Amacr (122632943): alpha-methylacyl-CoA racemase isoform X1 [K01796; EC 5.1.99.4]
122633157: mpv17-like protein isoform X1 [K13348]
Daao1 (122633213): D-aspartate oxidase [K00272; EC 1.4.3.1]
Pex2 (122633270): peroxisome biogenesis factor 2 isoform X1 [K06664; EC 2.3.2.27, 2.3.2.36]
122633435: mpv17-like protein 2 isoform X1 [K13348]
Acsl (122633608): long-chain-fatty-acid--CoA ligase 3 isoform X1 [K01897; EC 6.2.1.3]
122633757: probable peroxisomal acyl-coenzyme A oxidase 1 isoform X1 [K00232; EC 1.3.3.6]
Prx2 (122633842): peroxiredoxin 1-like [K13279; EC 1.11.1.24]
Pex11ab (122633969): peroxisomal membrane protein 11B [K13352]
ry (122634010): xanthine dehydrogenase isoform X1 [K00106; EC 1.17.1.4, 1.17.3.2]
DHRS4 (122634137): dehydrogenase/reductase SDR family member 4 [K11147; EC 1.1.-.-]
122634374: carnitine O-acetyltransferase-like isoform X1 [K00624; EC 2.3.1.7]
122634504: mpv17-like protein 2 [K13348]
122634608: fatty acyl-CoA reductase wat-like [K13356; EC 1.2.1.84]
Pex14 (122634809): peroxisomal membrane protein PEX14 [K13343]
122634953: nucleoside diphosphate-linked moiety X motif 19 [K13355; EC 3.6.1.77]
Pex16 (122635354): peroxisomal membrane protein PEX16 [K13335]
Agps (122635539): alkyldihydroxyacetonephosphate synthase [K00803; EC 2.5.1.26]
Dhap-at (122635872): dihydroxyacetone phosphate acyltransferase isoform X1 [K00649; EC 2.3.1.42]
122635938: phytanoyl-CoA dioxygenase, peroxisomal-like [K00477; EC 1.14.11.18]
122636469: putative fatty acyl-CoA reductase CG5065 [K13356; EC 1.2.1.84]
122636541: malonyl-CoA decarboxylase, mitochondrial-like isoform X1 [K01578; EC 4.1.1.9]
Daao2 (122636678): D-amino-acid oxidase [K00273; EC 1.4.3.3]
Pex5 (122636811): peroxisomal targeting signal 1 receptor isoform X1 [K13342]
Hmgcl (122636902): hydroxymethylglutaryl-CoA lyase, mitochondrial [K01640; EC 4.1.3.4]
Prx5 (122637073): peroxiredoxin-5, mitochondrial [K11187; EC 1.11.1.24]
122637222: fatty acyl-CoA reductase wat-like [K13356; EC 1.2.1.84]
122637283: fatty acyl-CoA reductase wat-like isoform X1 [K13356; EC 1.2.1.84]
122637290: fatty acyl-CoA reductase wat-like [K13356; EC 1.2.1.84]
122637291: fatty acyl-CoA reductase wat-like [K13356; EC 1.2.1.84]
122637292: fatty acyl-CoA reductase wat-like isoform X1 [K13356; EC 1.2.1.84]
Agxt (122637368): alanine--glyoxylate aminotransferase [K00830; EC 2.6.1.44, 2.6.1.45, 2.6.1.51]
122637371: fatty acyl-CoA reductase wat-like isoform X1 [K13356; EC 1.2.1.84]
122637372: fatty acyl-CoA reductase wat-like [K13356; EC 1.2.1.84]
Mpv17 (122637451): protein Mpv17 [K13348]
Pex19 (122637771): peroxisomal biogenesis factor 19 [K13337]
122637858: peroxisomal membrane protein 2 [K13347]
ABCD (122638056): ATP-binding cassette sub-family D member [K05676; EC 7.6.2.4]
Pex12 (122638119): peroxisome assembly protein 12 [K13345]
